Organism: Gluconacetobacter liquefaciens. Proteins placed by automatic annotation (unreviewed entries).

Other members. Genes: C7453_10111 (A0A370GCQ0)

Pathway: hopanoid biosynthesis (secondary metabolite biosynthesis) in Gluconacetobacter liquefaciens.
